Organism: Zea mays CML52
Source: MaizeGDB_E2P2_CML52 E2P2 pathway table (computationally predicted pathway/genome database)

Steps:
1. glycerone phosphate + NAD(P)H + H+ => sn-glycerol 3-phosphate + NAD(P)+ (EC 1.1.1.94)
   no enzyme is linked to this step in the database
2. an acyl-[acyl-carrier protein] + sn-glycerol 3-phosphate => a 2-lysophosphatidate + a soluble [acyl-carrier protein] (EC 2.3.1.15)
   enzyme: glycerol-3-phosphate 1-O-acyltransferase, encoded by Zm00019ab005770, Zm00019ab024600, Zm00019ab047150, Zm00019ab054850, Zm00019ab061650, Zm00019ab112400, Zm00019ab123160, Zm00019ab130550, Zm00019ab139440, Zm00019ab149840, Zm00019ab163380, Zm00019ab214600, Zm00019ab277770, Zm00019ab311300, Zm00019ab335240, Zm00019ab338970, Zm00019ab346400, Zm00019ab382700
3. a 2-lysophosphatidate + an acyl-[acyl-carrier protein] => a phosphatidate + a soluble [acyl-carrier protein] (EC 2.3.1.51)
   enzyme: 1-acylglycerol-3-phosphate O-acyltransferase, encoded by Zm00019ab100140, Zm00019ab111710, Zm00019ab142840, Zm00019ab156460, Zm00019ab210890, Zm00019ab280180
4. CTP + a phosphatidate + H+ => a CDP-diacylglycerol + diphosphate (EC 2.7.7.41)
   enzyme: phosphatidate cytidylyltransferase, encoded by Zm00019ab094910, Zm00019ab143950, Zm00019ab191750, Zm00019ab198890, Zm00019ab220640, Zm00019ab358120
5. a CDP-diacylglycerol + sn-glycerol 3-phosphate => CMP + a phosphatidylglycerophosphate + H+ (EC 2.7.8.5)
   enzyme: CDP-diacylglycerol--glycerol-3-phosphate 1-phosphatidyltransferase, encoded by Zm00019ab142510
6. a phosphatidylglycerophosphate + H2O => a phosphatidylglycerol + phosphate (EC 3.1.3.27)
   enzyme: phosphatidylglycerophosphatase, encoded by Zm00019ab142290

Genes (32): Zm00019ab005770, Zm00019ab024600, Zm00019ab047150, Zm00019ab054850, Zm00019ab061650, Zm00019ab112400, Zm00019ab123160, Zm00019ab130550, Zm00019ab139440, Zm00019ab149840, Zm00019ab163380, Zm00019ab214600, Zm00019ab277770, Zm00019ab311300, Zm00019ab335240, Zm00019ab338970, Zm00019ab346400, Zm00019ab382700, Zm00019ab100140, Zm00019ab111710, Zm00019ab142840, Zm00019ab156460, Zm00019ab210890, Zm00019ab280180, Zm00019ab094910, Zm00019ab143950, Zm00019ab191750, Zm00019ab198890, Zm00019ab220640, Zm00019ab358120, Zm00019ab142510, Zm00019ab142290

The pathway described above is: phosphatidylglycerol biosynthesis I (plastidic)

Identifier: PWY4FS-7
Pathway class: Phosphatidylglycerol Biosynthesis
Sub-pathways: CDP-diacylglycerol biosynthesis II
Evidence in the reference record: computational

Summary (from the reference record of this pathway):
This pathway occurs in the plastid. Plastid envelop and thylakoid membranes are predominated by glycolipids. Phosphatidylglycerol is the the only phospholipid found in chloroplast thylakoids, and is critical for the structural and functional integrity of the thylakoid membranes. In this pathway, phosphatidylglycerol is assembled de novo from the newly synthesized fatty acids (acyl-ACPs) within the plastid. It is also referred as the prokaryotic pathway. In Arabidopsis, this pathway accounts for about 85% of phosphatidylglycerol in the plastid.
